One subsystem of EMBL GEMs Chromohalobacter salexigens DSM 3043, a genome-scale metabolic model of Chromohalobacter salexigens DSM 3043: 3 reactions and 3 genes.
The model file names no subsystems; reactions are grouped by the subsystem or pathway that their identifiers have in BiGG, VMH, KEGG or MetaCyc, so a group may be only a fragment of its pathway.

reaction | equation | compartment | EC | gene rule | PMID
HSDx | L-Homoserine + NAD+ ⇌ L-Aspartate 4-semialdehyde + H+ + NADH | cytosol | 1.1.1.3 | CSAL_RS15215 | -
L-allo-Threonine Aldolase | L-Allo-threonine → Acetaldehyde + Glycine | cytosol | 4.1.2.5 | CSAL_RS04515 or glyA | -
Threonine aldolase | L-Threonine → Acetaldehyde + Glycine | cytosol | 4.1.2.5 | CSAL_RS04515 or glyA | -

Genes: CSAL_RS15215, CSAL_RS04515, glyA

Subsystem: Glycine, serine, alanine, and threonine metabolism